Organism: Salvia bowleyana
Source: MapMan bin assignment (PLAZA 5.0)

Genes assigned to this bin (53):
SalBow1G0985, SalBow1G2050, SalBow1G2369, SalBow1G3171, SalBow1G4223, SalBow1G7859, SalBow7G0037, SalBow7G0106, SalBow7G0304, SalBow7G0666, SalBow7G0831, SalBow7G0850, SalBow7G0953, SalBow7G0990, SalBow7G1249, SalBow7G1433, SalBow7G1454, SalBow7G1562, SalBow7G1592, SalBow7G1624, SalBow7G1668, SalBow7G1959, SalBow7G2057, SalBow7G2085, SalBow7G2159,
SalBow7G2347, SalBow7G2440, SalBow7G2591, SalBow7G2640, SalBow7G2724, SalBow7G2752, SalBow7G2978, SalBow7G3027, SalBow7G3086, SalBow7G3090, SalBow7G3271, SalBow7G3272, SalBow7G3279, SalBow7G3395, SalBow7G3465, SalBow7G3678, SalBow7G3834, SalBow7G4303, SalBow7G4330, SalBow7G4357, SalBow8G0513, SalBow8G0586, SalBow8G0717, SalBow8G0915, SalBow8G2704,
SalBow8G2898, SalBow8G4476, SalBow8G4566

MapMan bin: Protein modification > phosphorylation > TKL protein kinase superfamily > G-Lectin protein kinase families > protein kinase (SD-1)
Identifier: 18.4.1.24.1
Parent bin: Protein modification > phosphorylation > TKL protein kinase superfamily > G-Lectin protein kinase families
